CTP biosynthesis via de novo pathway in Desulfovibrio legallii

Class: Pyrimidine metabolism. Proteins placed by automatic annotation (unreviewed entries).

Sub-pathway: UDP from UMP (UMPK route)
Step 1 of 1: UMP kinase (EC 2.7.4.22). Genes: pyrH (SAMN05192586_10551, A0A1G7KYZ1), pyrH (EB812_07490, A0A6H3FB99)
  UMP + ATP = UDP + ADP [RHEA:24400]

Sub-pathway: CTP from UDP
Step 2 of 2: CTP synthase (glutamine hydrolyzing) (EC 6.3.4.2). Genes: pyrG (EB812_06550, A0A6H3FCC0)
  UTP + L-glutamine + ATP + H2O = CTP + L-glutamate + ADP + phosphate + 2 H(+) [RHEA:26426]
  L-glutamine + H2O = L-glutamate + NH4(+) [RHEA:15889]
  UTP + NH4(+) + ATP = CTP + ADP + phosphate + 2 H(+) [RHEA:16597]
Step 2 of 2: CTP synthase (glutamine hydrolyzing) (EC 6.3.4.2). Genes: pyrG (SAMN05192586_10631, A0A1G7LDH6)
  UTP + L-glutamine + ATP + H2O = CTP + L-glutamate + ADP + phosphate + 2 H(+) [RHEA:26426]
  UTP + NH4(+) + ATP = CTP + ADP + phosphate + 2 H(+) [RHEA:16597]
  L-glutamine + H2O = L-glutamate + NH4(+) [RHEA:15889]
